Target: PTPRG
Organism: Homo sapiens
Evidence: text mining, prediction, high-throughput screens or automatic expansion of pathway diagrams; not curated as such by hand
Identifier: P23470
Protein name: Receptor-type tyrosine-protein phosphatase gamma

Text-mined or predicted regulation:
FOXA1 (Hepatocyte nuclear factor 3-alpha) regulates transcription of PTPRG [PAZAR, DoRothEA confidence D; PMID 21572391]
Transcription factors without a cited paper, each regulates transcription of PTPRG: AHR, CXXC4, EOMES, ETV6, HOXB13, IRF4, KLF3, NANOG, NCOA1, NCOA2, NCOA3, NFKB1, NFKB2, NR4A1, ONECUT1, PAX8, PCGF2, SIX2, SPIB, TBX21, ZNF165 [ReMap, DoRothEA confidence D]; CEBPA [PAZAR, ReMap, DoRothEA confidence B]; E2F1, E2F4, EGR1, GATA2, GATA3, HIF1A, HNF4A, MITF, PRDM14, RUNX1, SPI1, STAT1, TFAP2C, VDR [PAZAR, DoRothEA confidence D]; SOX2 [JASPAR, PAZAR, DoRothEA confidence C]; TAL1 [ARACNe-GTEx, PAZAR, DoRothEA confidence D]; TCF4 [ENCODE-proximal]